A KEGG organism pathway
Organism: Peribacillus psychrosaccharolyticus (Prokaryotes > Bacteria > Bacilli > Peribacillus)
Genes are placed on KEGG's reference pathway by orthology. The organism may not use every step.

## Reaction sequence 1
Step 1: 5-(2-Hydroxyethyl)-4-methylthiazole => 4-Methyl-5-(2-phosphooxyethyl)thiazole. ATP + 5-(2-Hydroxyethyl)-4-methylthiazole <=> ADP + 4-Methyl-5-(2-phosphooxyethyl)thiazole (R04448, EC 2.7.1.50). Catalysed by hydroxyethylthiazole kinase: thiM (I6J18_08355).
Step 2: New starting compound: 4-Amino-5-hydroxymethyl-2-methylpyrimidine => 4-Amino-2-methyl-5-(phosphooxymethyl)pyrimidine. ATP + 4-Amino-5-hydroxymethyl-2-methylpyrimidine <=> ADP + 4-Amino-2-methyl-5-(phosphooxymethyl)pyrimidine (R03471, EC 2.7.1.49). Catalysed by hydroxymethylpyrimidine/phosphomethylpyrimidine kinase: thiD (I6J18_08345).
Step 3: 4-Amino-2-methyl-5-(phosphooxymethyl)pyrimidine => 4-Amino-5-hydroxymethyl-2-methylpyrimidine diphosphate. ATP + 4-Amino-2-methyl-5-(phosphooxymethyl)pyrimidine <=> ADP + 4-Amino-5-hydroxymethyl-2-methylpyrimidine diphosphate (R04509, EC 2.7.4.7). Catalysed by hydroxymethylpyrimidine/phosphomethylpyrimidine kinase: thiD.
Step 4: 4-Amino-5-hydroxymethyl-2-methylpyrimidine diphosphate + 4-Methyl-5-(2-phosphooxyethyl)thiazole => Thiamin monophosphate. 4-Amino-5-hydroxymethyl-2-methylpyrimidine diphosphate + 4-Methyl-5-(2-phosphooxyethyl)thiazole <=> Diphosphate + Thiamin monophosphate (R03223, EC 2.5.1.3). Catalysed by thiamine-phosphate pyrophosphorylase: thiE (I6J18_08350).

## Further reactions
  Sulfur-carrier protein => Adenylyl-[sulfur-carrier protein]. Sulfur-carrier protein + ATP <=> Adenylyl-[sulfur-carrier protein] + Diphosphate (R07459, EC 2.7.7.73). Catalysed by sulfur carrier protein ThiS adenylyltransferase: I6J18_15320.
  Adenylyl-[sulfur-carrier protein] => Thiocarboxy-[sulfur-carrier protein]. [Enzyme]-S-sulfanylcysteine + Adenylyl-[sulfur-carrier protein] + Reduced acceptor <=> AMP + Thiocarboxy-[sulfur-carrier protein] + [Enzyme]-cysteine + Acceptor (R07461, EC 2.8.1.4). Catalysed by tRNA uracil 4-sulfurtransferase: thiI (I6J18_18380).
  4-Amino-5-hydroxymethyl-2-methylpyrimidine diphosphate + 2-(2-Carboxy-4-methylthiazol-5-yl)ethyl phosphate => Thiamin monophosphate. 4-Amino-5-hydroxymethyl-2-methylpyrimidine diphosphate + 2-(2-Carboxy-4-methylthiazol-5-yl)ethyl phosphate <=> Thiamin monophosphate + Diphosphate + CO2 (R10712, EC 2.5.1.3). Catalysed by thiamine-phosphate pyrophosphorylase: thiE.
  Thiamin monophosphate => Thiamine. Thiamin monophosphate + H2O <=> Thiamine + Orthophosphate (R02135, EC 3.1.3.1, 3.1.3.100). Catalysed by alkaline phosphatase: I6J18_04590, I6J18_15935; ribosome biogenesis GTPase / thiamine phosphate phosphatase: rsgA (I6J18_01255), rsgA (I6J18_06935).
  Thiamine => Thiamin diphosphate. ATP + Thiamine <=> AMP + Thiamin diphosphate (R00619, EC 2.7.6.2). Catalysed by thiamine pyrophosphokinase: I6J18_06925.
  Thiamin diphosphate => Thiamin monophosphate. Thiamin diphosphate + H2O <=> Thiamin monophosphate + Orthophosphate (R00615, EC 3.6.1.-). Catalysed by ribosome biogenesis GTPase / thiamine phosphate phosphatase: rsgA.
  Thiamin diphosphate => Thiamin triphosphate. Thiamin diphosphate + ADP <=> Thiamin triphosphate + AMP (R11319, EC 2.7.4.3). Catalysed by adenylate kinase: I6J18_13695.
  Thiamine => 4-Amino-5-hydroxymethyl-2-methylpyrimidine + 5-(2-Hydroxyethyl)-4-methylthiazole. Thiamine + H2O <=> 4-Amino-5-hydroxymethyl-2-methylpyrimidine + 5-(2-Hydroxyethyl)-4-methylthiazole + H+ (R02133, EC 3.5.99.2). Catalysed by thiaminase (transcriptional activator TenA): tenA (I6J18_05115).
  4-Amino-5-aminomethyl-2-methylpyrimidine => 4-Amino-5-hydroxymethyl-2-methylpyrimidine. 4-Amino-5-aminomethyl-2-methylpyrimidine + H2O <=> 4-Amino-5-hydroxymethyl-2-methylpyrimidine + Ammonia (R09993, EC 3.5.99.2). Catalysed by thiaminase (transcriptional activator TenA): tenA.
  D-Glyceraldehyde 3-phosphate + Pyruvate => 1-Deoxy-D-xylulose 5-phosphate. Pyruvate + D-Glyceraldehyde 3-phosphate <=> 1-Deoxy-D-xylulose 5-phosphate + CO2 (R05636, EC 2.2.1.7). Catalysed by 1-deoxy-D-xylulose-5-phosphate synthase: I6J18_20930.
  [Enzyme]-cysteine + L-Cysteine => [Enzyme]-S-sulfanylcysteine. [Enzyme]-cysteine + L-Cysteine <=> [Enzyme]-S-sulfanylcysteine + L-Alanine (R07460, EC 2.8.1.7). Catalysed by cysteine desulfurase: I6J18_18375, I6J18_20015.

This pathway is Thiamine metabolism - Peribacillus psychrosaccharolyticus.
KEGG pathway ppsr00730
Class: Metabolism > Metabolism of cofactors and vitamins

## Modules complete in this genome
  Thiamine salvage pathway, HMP/HET => TMP (M00899)
